Pathway: RNA degradation - Streptomyces xanthii
KEGG pathway sxn03018
Organism: Streptomyces xanthii (Prokaryotes > Bacteria > Actinomycetota > Streptomyces)
Derived from the reference map by orthology, which does not show that the pathway is active here.
Class: Genetic Information Processing > Folding, sorting and degradation

## Genes
* IAG42_23685: ribonuclease E/G [K08300; EC 3.1.26.12]
* eno (IAG42_20875): phosphopyruvate hydratase [K01689; EC 4.2.1.11]
* IAG42_09020: polyribonucleotide nucleotidyltransferase [K00962; EC 2.7.7.8]
* IAG42_08640: RecQ family ATP-dependent DNA helicase [K03654; EC 5.6.2.4]
* recQ (IAG42_14690): DNA helicase RecQ [K03654; EC 5.6.2.4]
* rho (IAG42_32050): transcription termination factor Rho [K03628]
* rho (IAG42_11125): transcription termination factor Rho [K03628]
* IAG42_08985: ribonuclease J [K12574; EC 3.1.-.-]
* dnaK (IAG42_18650): molecular chaperone DnaK [K04043]
* groL (IAG42_15920): chaperonin GroEL [K04077; EC 5.6.1.7]
* groL (IAG42_13975): chaperonin GroEL [K04077; EC 5.6.1.7]
* IAG42_16470: RNA degradosome polyphosphate kinase [K00937; EC 2.7.4.1]
* IAG42_17715: CCA tRNA nucleotidyltransferase [K00970; EC 2.7.7.19]
